# Carbapenem biosynthesis - Acinetobacter ursingii
KEGG pathway aug00332
Organism: Acinetobacter ursingii (Prokaryotes > Bacteria > other Gammaproteobacteria > Acinetobacter)
The steps and any description are KEGG's general ones. This genome's genes are matched to them by orthology.
Only part of this genome's gene assignments is listed here.
Class: Metabolism > Biosynthesis of other secondary metabolites

## Reactions
L-Glutamate => L-Glutamyl 5-phosphate. ATP + L-Glutamate <=> ADP + L-Glutamyl 5-phosphate (R00239, EC 2.7.2.11). Catalysed by glutamate 5-kinase: URS_3238.
L-Glutamyl 5-phosphate => L-Glutamate 5-semialdehyde. L-Glutamate 5-semialdehyde + Orthophosphate + NADP+ <=> L-Glutamyl 5-phosphate + NADPH + H+ (R03313, EC 1.2.1.41). Catalysed by glutamate-5-semialdehyde dehydrogenase: URS_0403.
